Galactose metabolism in Peptostreptococcus porci

Class: Carbohydrate metabolism. Proteins placed by automatic annotation (unreviewed entries).

Member: UDP-glucose 4-epimerase (EC 5.1.3.2). Genes: galE (FYJ71_02570, A0A6N7XEW3)
  UDP-alpha-D-glucose = UDP-alpha-D-galactose [RHEA:22168]
